Selenocysteinyl-tRNA(Sec) biosynthesis in Microbacterium sorbitolivorans

Class: Aminoacyl-tRNA biosynthesis. Proteins placed by automatic annotation (unreviewed entries).

Sub-pathway: L-seryl-tRNA(Sec) from L-serine and tRNA(Sec)
Step 1 of 1: serine--tRNA ligase (EC 6.1.1.11). Genes: serS (DTO57_11585, A0A367XTQ7)
  tRNA(Ser) + L-serine + ATP = L-seryl-tRNA(Ser) + AMP + diphosphate + H(+) [RHEA:12292]
  tRNA(Sec) + L-serine + ATP = L-seryl-tRNA(Sec) + AMP + diphosphate + H(+) [RHEA:42580]
